Glycerol degradation via glycerol kinase pathway in Amycolatopsis eburnea

Class: Polyol metabolism. Proteins placed by automatic annotation (unreviewed entries).

Sub-pathway: sn-glycerol 3-phosphate from glycerol
Step 1 of 1: glycerol kinase (EC 2.7.1.30). Genes: glpK (EIY87_41555, A0A3R9DR79), glpK (EIY87_41540, A0A427SY32), glpK (EIY87_09485, A0A427TG10)
  glycerol + ATP = sn-glycerol 3-phosphate + ADP + H(+) [RHEA:21644]
